One subsystem of EMBL GEMs Nitrosospira briensis Nsp8, a genome-scale metabolic model of Nitrosospira briensis Nsp8: 4 reactions and 2 genes.
The model file names no subsystems; reactions are grouped by the subsystem or pathway that their identifiers have in BiGG, VMH, KEGG or MetaCyc, so a group may be only a fragment of its pathway.

- H2O + NAD+ + Propanal => 2 H+ + NADH + Propionate (n-C3:0) in the cytosol. Aldehyde dehydrogenase  propanal  NAD, encoded by WP_074795614.1.
- H2O + NAD+ + Hexanal => 2 H+ + Hexanoate (n-C6:0) + NADH in the cytosol. Aldehyde dehydrogenase  hexanal  NAD (EC 1.2.1.3, 1.2.1.36, 1.2.1.48), encoded by WP_074795614.1.
- 2 Glyoxylate + H+ => CO2 + 2 Hydroxy 3 oxopropanoate in the cytosol. Glyoxalate carboligase (EC 4.1.1.47), encoded by WP_074794690.1.
- (R)-Glycerate + NAD+ <=> H+ + NADH + 2 Hydroxy 3 oxopropanoate in the cytosol. 2 hydroxy 3 oxopropionate reductase  NAD (EC 1.1.1, 1.1.1.60), no gene assigned.

Subsystem: Carbohydrates and related molecules